Pathway: Tryptophan metabolism - Pectobacterium quasiaquaticum
KEGG pathway pqu00380
Organism: Pectobacterium quasiaquaticum (Prokaryotes > Bacteria > Enterobacteria > Pectobacterium)
Derived from the reference map by orthology, which does not show that the pathway is active here.
Class: Metabolism > Amino acid metabolism

Reactions:
- 3-Hydroxyanthranilate => Cinnavalininate. 2 3-Hydroxyanthranilate + 4 Oxygen <=> Cinnavalininate + 2 Superoxide + 2 Hydrogen peroxide + 2 H+ (R02670, EC 1.11.1.21). Catalysed by catalase-peroxidase: katG (IG609_011360).
- 2-Oxoadipate => Glutaryl-CoA. 2-Oxoadipate + CoA + NAD+ <=> Glutaryl-CoA + CO2 + NADH + H+ (R01933, EC 1.2.1.-). Catalysed by dihydrolipoyl dehydrogenase: lpdA (IG609_016815); 2-oxoglutarate dehydrogenase E2 component (dihydrolipoamide succinyltransferase): odhB (IG609_014015).
- Crotonoyl-CoA => (S)-3-Hydroxybutanoyl-CoA. (S)-3-Hydroxybutanoyl-CoA <=> Crotonoyl-CoA + H2O (R03026, EC 4.2.1.17). Catalysed by 3-hydroxyacyl-CoA dehydrogenase / enoyl-CoA hydratase / 3-hydroxybutyryl-CoA epimerase: fadJ (IG609_006330); 3-hydroxyacyl-CoA dehydrogenase / enoyl-CoA hydratase / 3-hydroxybutyryl-CoA epimerase / enoyl-CoA isomerase: fadB (IG609_000925).
- (S)-3-Hydroxybutanoyl-CoA => Acetoacetyl-CoA. (S)-3-Hydroxybutanoyl-CoA + NAD+ <=> Acetoacetyl-CoA + NADH + H+ (R01975, EC 1.1.1.35). Catalysed by 3-hydroxyacyl-CoA dehydrogenase / enoyl-CoA hydratase / 3-hydroxybutyryl-CoA epimerase: fadJ; 3-hydroxyacyl-CoA dehydrogenase / enoyl-CoA hydratase / 3-hydroxybutyryl-CoA epimerase / enoyl-CoA isomerase: fadB.
